phospholipases

Organism: Prunus persica
Source: PpersicaCyc enzyme list, placed on PMN pathways by enzyme name (computationally predicted pathway/genome database)

Identifier: LIPASYN-PWY
Synonyms: phospholipase pathway
Pathway class: Fatty Acid and Lipid Degradation; Metabolic Clusters
Evidence in the reference record: computational

Summary (from the reference record of this pathway):
Phospholipases hydrolyze phospholipids, and are ubiquitous in all organisms. In plants, at least four types of phospholipases have been reported including phospholipase A1 (PLA1), phospholipase A2 (PLA2), phospholipase C (PLC), and phospholipase D (PLD). PLAs are directly implicated in the removal of unusual fatty acids from phospholipids for their integration into triacylglycerol. PLAs are also involved in plant signal transduction, such as responding to auxin stimulation of growth, pathogen and elicitor (reviewed in[PMID 15130548]). PLCs hydrolyze phosphotidylinositol 4,5-bisphosphate (PIP2) to inositol 1,4,5-triphosphate and diacylglycerol, and are thus important in secondary messenger pathways[PMID 11377433]. Broad physiological activities have been postulated for PLDs, including plant responses to abscisic acid, ethylene, wounding, pathogen elicitation, seed germination, water loss, and nodulation[PMID 11706190]. PLA1 and PLA2 specifically hydrolyze the sn-1 and sn-2 acyl ester bond of phospholipids, respectively. In addition to PLA, phospholipase B (PLB) sequentially removes both sn-1 and sn-2 acyl groups of phospholipids.

Reactions in order:
1. a 1-phosphatidyl-1D-myo-inositol 4,5-bisphosphate + H2O => a 1,2-diacyl-sn-glycerol + D-myo-inositol (1,4,5)-trisphosphate + H+ (EC 3.1.4.11; 3.1.4.11-RXN)
   enzyme: 1-phosphatidylinositol-4,5-bisphosphate phosphodiesterase, encoded by Prupe.6G056900, Prupe.2G250100, Prupe.6G056800, Prupe.8G162500, Prupe.8G160300, Prupe.2G250000, Prupe.6G056700
2. a phosphatidylcholine + H2O => phosphocholine + a 1,2-diacyl-sn-glycerol + H+ (EC 3.1.4.3; PHOSPHOLIPASE-C-RXN)
   enzyme: phosphatidylcholine phosphohydrolase, encoded by Prupe.5G149800, Prupe.6G058400, Prupe.2G098600, Prupe.2G098700, Prupe.4G266000
3. a phosphatidylcholine + H2O => a 1-lysophosphatidylcholine + a fatty acid + H+ (EC 3.1.1.32; PHOSPHOLIPASE-A1-RXN)
   enzyme: phospholipase A1, encoded by Prupe.4G253800, Prupe.4G024000, Prupe.1G054000, Prupe.1G248400, Prupe.5G129700, Prupe.5G062700, Prupe.5G062500, Prupe.5G060400, Prupe.2G132000, Prupe.1G442600, Prupe.1G140800, Prupe.5G062600, Prupe.6G364000, Prupe.1G030400, Prupe.4G111100, Prupe.8G053500, Prupe.7G192500, Prupe.3G116300, Prupe.8G231900, Prupe.4G086500, Prupe.4G059100, Prupe.1G181800, Prupe.2G132100
4. a phosphatidylcholine + H2O => a 2-lysophosphatidylcholine + a fatty acid + H+ (EC 3.1.1.4; PHOSPHOLIPASE-A2-RXN)
   enzyme: phosphatidylcholine sn-2 acylhydrolase, encoded by Prupe.5G129700, Prupe.1G440000, Prupe.2G214300, Prupe.1G066500, Prupe.1G439800, Prupe.6G333300, Prupe.7G197800, Prupe.1G030400, Prupe.7G135400, Prupe.8G053500, Prupe.7G214100, Prupe.7G192500, Prupe.8G019000, Prupe.7G135600, Prupe.7G251100, Prupe.8G044000, Prupe.1G420700, Prupe.8G240600, Prupe.4G265500, Prupe.3G299900
5. a phosphatidylcholine + H2O => a phosphatidate + choline + H+ (EC 3.1.4.4; PHOSCHOL-RXN)
   enzyme: phosphatidylcholine cholineesterase, encoded by Prupe.3G084800, Prupe.2G152100, Prupe.6G186100, Prupe.5G088300, Prupe.6G317900, Prupe.1G480500, Prupe.1G393700, Prupe.7G175400, Prupe.7G243800, Prupe.1G130000, Prupe.1G359000, Prupe.1G574700, Prupe.3G051200

Genes (64): Prupe.6G056900, Prupe.2G250100, Prupe.6G056800, Prupe.8G162500, Prupe.8G160300, Prupe.2G250000, Prupe.6G056700, Prupe.5G149800, Prupe.6G058400, Prupe.2G098600, Prupe.2G098700, Prupe.4G266000, Prupe.4G253800, Prupe.4G024000, Prupe.1G054000, Prupe.1G248400, Prupe.5G129700, Prupe.5G062700, Prupe.5G062500, Prupe.5G060400, Prupe.2G132000, Prupe.1G442600, Prupe.1G140800, Prupe.5G062600, Prupe.6G364000, Prupe.1G030400, Prupe.4G111100, Prupe.8G053500, Prupe.7G192500, Prupe.3G116300, Prupe.8G231900, Prupe.4G086500, Prupe.4G059100, Prupe.1G181800, Prupe.2G132100, Prupe.1G440000, Prupe.2G214300, Prupe.1G066500, Prupe.1G439800, Prupe.6G333300, Prupe.7G197800, Prupe.7G135400, Prupe.7G214100, Prupe.8G019000, Prupe.7G135600, Prupe.7G251100, Prupe.8G044000, Prupe.1G420700, Prupe.8G240600, Prupe.4G265500, Prupe.3G299900, Prupe.3G084800, Prupe.2G152100, Prupe.6G186100, Prupe.5G088300, Prupe.6G317900, Prupe.1G480500, Prupe.1G393700, Prupe.7G175400, Prupe.7G243800, Prupe.1G130000, Prupe.1G359000, Prupe.1G574700, Prupe.3G051200
